Fatty acid degradation - Ornithorhynchus anatinus (platypus)
KEGG pathway oaa00071
Organism: Ornithorhynchus anatinus (platypus) (Eukaryotes > Animals > Mammals > Monotremata)
Derived from the reference map by orthology, which does not show that the pathway is active here.
Class: Metabolism > Lipid metabolism

beta-Oxidation (module M00087, complete in this genome)
(1) Palmitoyl-CoA => trans-Hexadec-2-enoyl-CoA. Palmitoyl-CoA + FAD <=> trans-Hexadec-2-enoyl-CoA + FADH2 (R01279, EC 1.3.3.6, 1.3.8.7, 1.3.8.8, 1.3.8.9). Catalysed by acyl-CoA oxidase: ACOX1 (100083493); acyl-CoA dehydrogenase: ACADM (100074936); long-chain-acyl-CoA dehydrogenase: ACADL (100077024); very long chain acyl-CoA dehydrogenase: ACADVL (100089853).
(2) trans-Hexadec-2-enoyl-CoA <=> (S)-3-Hydroxyhexadecanoyl-CoA. (S)-3-Hydroxyhexadecanoyl-CoA <=> trans-Hexadec-2-enoyl-CoA + H2O (R04738, EC 4.2.1.17). Catalysed by enoyl-CoA hydratase: ECHS1 (100082869); enoyl-CoA hydratase / 3-hydroxyacyl-CoA dehydrogenase / 3,2-trans-enoyl-CoA isomerase: EHHADH (100082172); enoyl-CoA hydratase / long-chain 3-hydroxyacyl-CoA dehydrogenase: HADHA (100077524).
(3) (S)-3-Hydroxyhexadecanoyl-CoA <=> 3-Oxopalmitoyl-CoA. (S)-3-Hydroxyhexadecanoyl-CoA + NAD+ <=> 3-Oxopalmitoyl-CoA + NADH + H+ (R04737, EC 1.1.1.211, 1.1.1.35). Catalysed by 3-hydroxyacyl-CoA dehydrogenase: HADH (100080904); enoyl-CoA hydratase / 3-hydroxyacyl-CoA dehydrogenase / 3,2-trans-enoyl-CoA isomerase: EHHADH; enoyl-CoA hydratase / long-chain 3-hydroxyacyl-CoA dehydrogenase: HADHA.
(4) 3-Oxopalmitoyl-CoA <=> Tetradecanoyl-CoA + Acetyl-CoA. Tetradecanoyl-CoA + Acetyl-CoA <=> CoA + 3-Oxopalmitoyl-CoA (R03991, EC 2.3.1.16). Catalysed by acetyl-CoA acyltransferase 2: ACAA2 (100077748); acetyl-CoA acyltransferase: HADHB (100078294); acetyl-CoA acyltransferase 1: ACAA1 (100090526).
(5) Tetradecanoyl-CoA => trans-Tetradec-2-enoyl-CoA. Tetradecanoyl-CoA + FAD <=> trans-Tetradec-2-enoyl-CoA + FADH2 (R03990, EC 1.3.3.6, 1.3.8.7, 1.3.8.8, 1.3.8.9). Catalysed by acyl-CoA oxidase: ACOX1; acyl-CoA dehydrogenase: ACADM; long-chain-acyl-CoA dehydrogenase: ACADL; very long chain acyl-CoA dehydrogenase: ACADVL.
(6) trans-Tetradec-2-enoyl-CoA <=> (S)-3-Hydroxytetradecanoyl-CoA. (S)-3-Hydroxytetradecanoyl-CoA <=> trans-Tetradec-2-enoyl-CoA + H2O (R04740, EC 4.2.1.17). Catalysed by enoyl-CoA hydratase: ECHS1; enoyl-CoA hydratase / 3-hydroxyacyl-CoA dehydrogenase / 3,2-trans-enoyl-CoA isomerase: EHHADH; enoyl-CoA hydratase / long-chain 3-hydroxyacyl-CoA dehydrogenase: HADHA.
(7) (S)-3-Hydroxytetradecanoyl-CoA <=> 3-Oxotetradecanoyl-CoA. (S)-3-Hydroxytetradecanoyl-CoA + NAD+ <=> 3-Oxotetradecanoyl-CoA + NADH (R04739, EC 1.1.1.211, 1.1.1.35). Catalysed by 3-hydroxyacyl-CoA dehydrogenase: HADH; enoyl-CoA hydratase / 3-hydroxyacyl-CoA dehydrogenase / 3,2-trans-enoyl-CoA isomerase: EHHADH; enoyl-CoA hydratase / long-chain 3-hydroxyacyl-CoA dehydrogenase: HADHA.
(8) 3-Oxotetradecanoyl-CoA <=> Lauroyl-CoA + Acetyl-CoA. Lauroyl-CoA + Acetyl-CoA <=> CoA + 3-Oxotetradecanoyl-CoA (R03858, EC 2.3.1.16). Catalysed by acetyl-CoA acyltransferase 2: ACAA2; acetyl-CoA acyltransferase: HADHB; acetyl-CoA acyltransferase 1: ACAA1.
(9) Lauroyl-CoA => 2-trans-Dodecenoyl-CoA. Lauroyl-CoA + FAD <=> 2-trans-Dodecenoyl-CoA + FADH2 (R03857, EC 1.3.3.6, 1.3.8.7, 1.3.8.8). Catalysed by acyl-CoA oxidase: ACOX1; acyl-CoA dehydrogenase: ACADM; long-chain-acyl-CoA dehydrogenase: ACADL.
(10) 2-trans-Dodecenoyl-CoA <=> (S)-3-Hydroxydodecanoyl-CoA. (S)-3-Hydroxydodecanoyl-CoA <=> 2-trans-Dodecenoyl-CoA + H2O (R04170, EC 4.2.1.17). Catalysed by enoyl-CoA hydratase: ECHS1; enoyl-CoA hydratase / 3-hydroxyacyl-CoA dehydrogenase / 3,2-trans-enoyl-CoA isomerase: EHHADH; enoyl-CoA hydratase / long-chain 3-hydroxyacyl-CoA dehydrogenase: HADHA.
(11) (S)-3-Hydroxydodecanoyl-CoA <=> 3-Oxododecanoyl-CoA. (S)-3-Hydroxydodecanoyl-CoA + NAD+ <=> 3-Oxododecanoyl-CoA + NADH + H+ (R04741, EC 1.1.1.211, 1.1.1.35). Catalysed by 3-hydroxyacyl-CoA dehydrogenase: HADH; enoyl-CoA hydratase / 3-hydroxyacyl-CoA dehydrogenase / 3,2-trans-enoyl-CoA isomerase: EHHADH; enoyl-CoA hydratase / long-chain 3-hydroxyacyl-CoA dehydrogenase: HADHA.
(12) 3-Oxododecanoyl-CoA <=> Decanoyl-CoA + Acetyl-CoA. Decanoyl-CoA + Acetyl-CoA <=> CoA + 3-Oxododecanoyl-CoA (R04742, EC 2.3.1.16). Catalysed by acetyl-CoA acyltransferase 2: ACAA2; acetyl-CoA acyltransferase: HADHB; acetyl-CoA acyltransferase 1: ACAA1.
(13) Decanoyl-CoA => trans-Dec-2-enoyl-CoA. Decanoyl-CoA + FAD <=> trans-Dec-2-enoyl-CoA + FADH2 (R04754, EC 1.3.3.6, 1.3.8.7, 1.3.8.8). Catalysed by acyl-CoA oxidase: ACOX1; acyl-CoA dehydrogenase: ACADM; long-chain-acyl-CoA dehydrogenase: ACADL.
(14) trans-Dec-2-enoyl-CoA <=> (S)-Hydroxydecanoyl-CoA. (S)-Hydroxydecanoyl-CoA <=> trans-Dec-2-enoyl-CoA + H2O (R04744, EC 4.2.1.17). Catalysed by enoyl-CoA hydratase: ECHS1; enoyl-CoA hydratase / 3-hydroxyacyl-CoA dehydrogenase / 3,2-trans-enoyl-CoA isomerase: EHHADH; enoyl-CoA hydratase / long-chain 3-hydroxyacyl-CoA dehydrogenase: HADHA.
(15) (S)-Hydroxydecanoyl-CoA <=> 3-Oxodecanoyl-CoA. (S)-Hydroxydecanoyl-CoA + NAD+ <=> 3-Oxodecanoyl-CoA + NADH + H+ (R04743, EC 1.1.1.211, 1.1.1.35). Catalysed by 3-hydroxyacyl-CoA dehydrogenase: HADH; enoyl-CoA hydratase / 3-hydroxyacyl-CoA dehydrogenase / 3,2-trans-enoyl-CoA isomerase: EHHADH; enoyl-CoA hydratase / long-chain 3-hydroxyacyl-CoA dehydrogenase: HADHA.
(16) 3-Oxodecanoyl-CoA <=> Octanoyl-CoA + Acetyl-CoA. Octanoyl-CoA + Acetyl-CoA <=> CoA + 3-Oxodecanoyl-CoA (R03778, EC 2.3.1.16). Catalysed by acetyl-CoA acyltransferase 2: ACAA2; acetyl-CoA acyltransferase: HADHB; acetyl-CoA acyltransferase 1: ACAA1.
(17) Octanoyl-CoA => trans-Oct-2-enoyl-CoA. Octanoyl-CoA + FAD <=> trans-Oct-2-enoyl-CoA + FADH2 (R03777, EC 1.3.3.6, 1.3.8.7, 1.3.8.8). Catalysed by acyl-CoA oxidase: ACOX1; acyl-CoA dehydrogenase: ACADM; long-chain-acyl-CoA dehydrogenase: ACADL.
(18) trans-Oct-2-enoyl-CoA <=> (S)-3-Hydroxyoctanoyl-CoA. (S)-3-Hydroxyoctanoyl-CoA <=> trans-Oct-2-enoyl-CoA + H2O (R04746, EC 4.2.1.17). Catalysed by enoyl-CoA hydratase: ECHS1; enoyl-CoA hydratase / 3-hydroxyacyl-CoA dehydrogenase / 3,2-trans-enoyl-CoA isomerase: EHHADH; enoyl-CoA hydratase / long-chain 3-hydroxyacyl-CoA dehydrogenase: HADHA.
(19) (S)-3-Hydroxyoctanoyl-CoA <=> 3-Oxooctanoyl-CoA. (S)-3-Hydroxyoctanoyl-CoA + NAD+ <=> 3-Oxooctanoyl-CoA + NADH + H+ (R04745, EC 1.1.1.211, 1.1.1.35). Catalysed by 3-hydroxyacyl-CoA dehydrogenase: HADH; enoyl-CoA hydratase / 3-hydroxyacyl-CoA dehydrogenase / 3,2-trans-enoyl-CoA isomerase: EHHADH; enoyl-CoA hydratase / long-chain 3-hydroxyacyl-CoA dehydrogenase: HADHA.
(20) 3-Oxooctanoyl-CoA <=> Hexanoyl-CoA + Acetyl-CoA. Hexanoyl-CoA + Acetyl-CoA <=> CoA + 3-Oxooctanoyl-CoA (R04747, EC 2.3.1.16). Catalysed by acetyl-CoA acyltransferase 2: ACAA2; acetyl-CoA acyltransferase: HADHB; acetyl-CoA acyltransferase 1: ACAA1.
(21) Hexanoyl-CoA => trans-Hex-2-enoyl-CoA. Hexanoyl-CoA + FAD <=> trans-Hex-2-enoyl-CoA + FADH2 (R04751, EC 1.3.3.6, 1.3.8.1, 1.3.8.5, 1.3.8.7, 1.3.8.8). Catalysed by acyl-CoA oxidase: ACOX1; butyryl-CoA dehydrogenase: ACADS (100090404); acyl-CoA dehydrogenase: ACADM; long-chain-acyl-CoA dehydrogenase: ACADL; short-chain 2-methylacyl-CoA dehydrogenase: ACADSB (100086999).
(22) trans-Hex-2-enoyl-CoA <=> (S)-Hydroxyhexanoyl-CoA. (S)-Hydroxyhexanoyl-CoA <=> trans-Hex-2-enoyl-CoA + H2O (R04749, EC 4.2.1.17). Catalysed by enoyl-CoA hydratase: ECHS1; enoyl-CoA hydratase / 3-hydroxyacyl-CoA dehydrogenase / 3,2-trans-enoyl-CoA isomerase: EHHADH; enoyl-CoA hydratase / long-chain 3-hydroxyacyl-CoA dehydrogenase: HADHA.
(23) (S)-Hydroxyhexanoyl-CoA <=> 3-Oxohexanoyl-CoA. (S)-Hydroxyhexanoyl-CoA + NAD+ <=> 3-Oxohexanoyl-CoA + NADH + H+ (R04748, EC 1.1.1.211, 1.1.1.35). Catalysed by 3-hydroxyacyl-CoA dehydrogenase: HADH; enoyl-CoA hydratase / 3-hydroxyacyl-CoA dehydrogenase / 3,2-trans-enoyl-CoA isomerase: EHHADH; enoyl-CoA hydratase / long-chain 3-hydroxyacyl-CoA dehydrogenase: HADHA.
(24) 3-Oxohexanoyl-CoA <=> Butanoyl-CoA + Acetyl-CoA. Acetyl-CoA + Butanoyl-CoA <=> CoA + 3-Oxohexanoyl-CoA (R01177, EC 2.3.1.16, 2.3.1.9). Catalysed by acetyl-CoA C-acetyltransferase: ACAT1 (100077367), ACAT2 (100078952); acetyl-CoA acyltransferase 2: ACAA2; acetyl-CoA acyltransferase: HADHB; acetyl-CoA acyltransferase 1: ACAA1.
(25) Butanoyl-CoA => Crotonoyl-CoA. Butanoyl-CoA + FAD <=> FADH2 + Crotonoyl-CoA (R01175, EC 1.3.3.6, 1.3.8.1, 1.3.8.7). Catalysed by acyl-CoA oxidase: ACOX1; butyryl-CoA dehydrogenase: ACADS; acyl-CoA dehydrogenase: ACADM; short-chain 2-methylacyl-CoA dehydrogenase: ACADSB.
(26) Crotonoyl-CoA <=> (S)-3-Hydroxybutanoyl-CoA. (S)-3-Hydroxybutanoyl-CoA <=> Crotonoyl-CoA + H2O (R03026, EC 4.2.1.17). Catalysed by enoyl-CoA hydratase: ECHS1; enoyl-CoA hydratase / 3-hydroxyacyl-CoA dehydrogenase / 3,2-trans-enoyl-CoA isomerase: EHHADH; enoyl-CoA hydratase / long-chain 3-hydroxyacyl-CoA dehydrogenase: HADHA.
(27) (S)-3-Hydroxybutanoyl-CoA <=> Acetoacetyl-CoA. (S)-3-Hydroxybutanoyl-CoA + NAD+ <=> Acetoacetyl-CoA + NADH + H+ (R01975, EC 1.1.1.35). Catalysed by 3-hydroxyacyl-CoA dehydrogenase: HADH; enoyl-CoA hydratase / 3-hydroxyacyl-CoA dehydrogenase / 3,2-trans-enoyl-CoA isomerase: EHHADH.
(28) Acetoacetyl-CoA <=> Acetyl-CoA. 2 Acetyl-CoA <=> CoA + Acetoacetyl-CoA (R00238, EC 2.3.1.16, 2.3.1.9). Catalysed by acetyl-CoA C-acetyltransferase: ACAT1, ACAT2; acetyl-CoA acyltransferase 2: ACAA2; acetyl-CoA acyltransferase: HADHB; acetyl-CoA acyltransferase 1: ACAA1.

Further reactions
Hexadecanoic acid <=> Palmitoyl-CoA. ATP + Hexadecanoic acid + CoA <=> AMP + Palmitoyl-CoA + Diphosphate (R01280, EC 6.2.1.3). Catalysed by long-chain-fatty-acid---CoA ligase: ACSL4 (100073630), ACSL5 (100082580), ACSL6 (100080087), ACSL3 (100081479), ACSL1 (100076360); long-chain-fatty-acid---CoA ligase: ACSBG2 (100082631).
L-Palmitoylcarnitine => Palmitoyl-CoA. Palmitoyl-CoA + L-Carnitine <=> CoA + L-Palmitoylcarnitine (R01923, EC 2.3.1.21). Catalysed by carnitine O-palmitoyltransferase 1, liver isoform: CPT1B (100073995), 100081087, 100084575; carnitine O-palmitoyltransferase 2: CPT2 (100083175), 100093378.
Glutaryl-CoA => Crotonoyl-CoA. Glutaryl-CoA + FAD <=> FADH2 + Crotonoyl-CoA + CO2 (R02487, EC 1.3.8.6). Catalysed by glutaryl-CoA dehydrogenase: GCDH (100079305).
cis,cis-3,6-Dodecadienoyl-CoA <=> trans,cis-Lauro-2,6-dienoyl-CoA (R04756, EC 5.3.3.8). Catalysed by enoyl-CoA hydratase / 3-hydroxyacyl-CoA dehydrogenase / 3,2-trans-enoyl-CoA isomerase: EHHADH; Delta3-Delta2-enoyl-CoA isomerase: ECI2 (100079137).
Primary alcohol <=> Aldehyde. Primary alcohol + NAD+ <=> Aldehyde + NADH + H+ (R00623, EC 1.1.1.1). Catalysed by alcohol dehydrogenase 1/7: 100088518.
Aldehyde <=> Fatty acid. Aldehyde + NAD+ + H2O <=> Fatty acid + NADH + H+ (R00631, EC 1.2.1.3). Catalysed by aldehyde dehydrogenase (NAD+): ALDH2 (100074904), ALDH1B1 (100090227), ALDH3A2 (100076898); aldehyde dehydrogenase family 9 member A1: ALDH9A1 (100076925); aldehyde dehydrogenase family 7 member A1: ALDH7A1 (100074256).
Fatty acid => omega-Hydroxy fatty acid. Fatty acid + Oxygen + [Reduced NADPH---hemoprotein reductase] <=> omega-Hydroxy fatty acid + [Oxidized NADPH---hemoprotein reductase] + H2O (R01348, EC 1.14.14.80). Catalysed by long-chain fatty acid omega-monooxygenase: 100092213.

Modules complete in this genome
beta-Oxidation, acyl-CoA synthesis (M00086)
beta-Oxidation (M00087)
